Glycerol fermentation in Pyronema omphalodes CBS 100304

Class: Polyol metabolism. Proteins placed by automatic annotation (unreviewed entries).

Sub-pathway: glycerone phosphate from glycerol (oxidative route)
Step 2 of 2: glycerone kinase (EC 2.7.1.29); triokinase (EC 2.7.1.28). Genes: PCON_05323 (U4KWW1), PCON_11650 (U4L5H4)
  dihydroxyacetone + ATP = dihydroxyacetone phosphate + ADP + H(+) [RHEA:15773]
  D-glyceraldehyde + ATP = D-glyceraldehyde 3-phosphate + ADP + H(+) [RHEA:13941]
